Tetrahydrofolate interconversion in Gimesia alba

Class: One-carbon metabolism. Proteins placed by automatic annotation (unreviewed entries).

Member: glycine hydroxymethyltransferase (EC 2.1.2.1). Genes: glyA (Pan241w_23050, A0A517RED1)
  (6R)-5,10-methylene-5,6,7,8-tetrahydrofolate + glycine + H2O = (6S)-5,6,7,8-tetrahydrofolate + L-serine [RHEA:15481]
Member: methylenetetrahydrofolate reductase (NADH) (EC 1.5.1.54); methylenetetrahydrofolate reductase [NAD(P)H] (EC 1.5.1.20). Genes: metF (Pan241w_60760, A0A517RPZ8)
  (6S)-5-methyl-5,6,7,8-tetrahydrofolate + NAD(+) = (6R)-5,10-methylene-5,6,7,8-tetrahydrofolate + NADH + H(+) [RHEA:19821]
Member: formate--tetrahydrofolate ligase (EC 6.3.4.3). Genes: fhs (Pan241w_48590, A0A517RLI3)
  (6S)-5,6,7,8-tetrahydrofolate + formate + ATP = (6R)-10-formyltetrahydrofolate + ADP + phosphate [RHEA:20221]
Member: methylenetetrahydrofolate dehydrogenase (NADP(+)) (EC 1.5.1.5); methenyltetrahydrofolate cyclohydrolase (EC 3.5.4.9). Genes: folD (Pan241w_40570, A0A517RJA3)
  (6R)-5,10-methylene-5,6,7,8-tetrahydrofolate + NADP(+) = (6R)-5,10-methenyltetrahydrofolate + NADPH [RHEA:22812]
  (6R)-5,10-methenyltetrahydrofolate + H2O = (6R)-10-formyltetrahydrofolate + H(+) [RHEA:23700]
